Transport, Inner Membrane in Pseudopelagicola gijangensis DSM 100564
Subsystem of EMBL GEMs Pseudopelagicola gijangensis DSM 100564, a genome-scale metabolic model of Pseudopelagicola gijangensis DSM 100564. It holds 125 reactions and 81 genes.
The model file names no subsystems; reactions are grouped by the subsystem or pathway that their identifiers have in BiGG, VMH, KEGG or MetaCyc, so a group may be only a fragment of its pathway.

reaction | equation | compartment | EC | gene rule | PMID
1,2 diacylglycerol transport via flipping (periplasm to cytoplasm, n-C14:1) | 1,2-Diacyl-sn-glycerol (ditetradec-7-enoyl, n-C14:1) [periplasm] → 1,2-Diacyl-sn-glycerol (ditetradec-7-enoyl, n-C14:1) [cytosol] | several | - | - | -
1,2 diacylglycerol transport via flipping (periplasm to cytoplasm, n-C16:0) | 1,2-Diacyl-sn-glycerol (dihexadecanoyl, n-C16:0) [periplasm] → 1,2-Diacyl-sn-glycerol (dihexadecanoyl, n-C16:0) [cytosol] | several | - | - | -
1,2 diacylglycerol transport via flipping (periplasm to cytoplasm, n-C16:1) | 1,2-Diacyl-sn-glycerol (dihexadec-9-enoyl, n-C16:1) [periplasm] → 1,2-Diacyl-sn-glycerol (dihexadec-9-enoyl, n-C16:1) [cytosol] | several | - | - | -
1,2 diacylglycerol transport via flipping (periplasm to cytoplasm, n-C18:0) | 1,2-Diacyl-sn-glycerol (dioctadecanoyl, n-C18:0) [periplasm] → 1,2-Diacyl-sn-glycerol (dioctadecanoyl, n-C18:0) [cytosol] | several | - | - | -
1,2 diacylglycerol transport via flipping (periplasm to cytoplasm, n-C18:1) | 1,2-Diacyl-sn-glycerol (dioctadec-11-enoyl, n-C18:1) [periplasm] → 1,2-Diacyl-sn-glycerol (dioctadec-11-enoyl, n-C18:1) [cytosol] | several | - | - | -
2-Acyl-sn-glycero-3-phosphatidate (n-C12:0) transporter via facilitated diffusion (periplasm) | 2-dodecanoyl-sn-glycerol 3-phosphate [periplasm] → 2-dodecanoyl-sn-glycerol 3-phosphate [cytosol] | several | - | - | -
2-Acyl-sn-glycero-3-phosphatidate (n-C14:0) transporter via facilitated diffusion (periplasm) | 2-tetradecanoyl-sn-glycerol 3-phosphate [periplasm] → 2-tetradecanoyl-sn-glycerol 3-phosphate [cytosol] | several | - | - | -
2-Acyl-sn-glycero-3-phosphatidate (n-C14:1) transporter via facilitated diffusion (periplasm) | 2-tetradec-7-enoyl-sn-glycerol 3-phosphate [periplasm] → 2-tetradec-7-enoyl-sn-glycerol 3-phosphate [cytosol] | several | - | - | -
2-Acyl-sn-glycero-3-phosphatidate (n-C16:0) transporter via facilitated diffusion (periplasm) | 2-hexadecanoyl-sn-glycerol 3-phosphate [periplasm] → 2-hexadecanoyl-sn-glycerol 3-phosphate [cytosol] | several | - | - | -
2-Acyl-sn-glycero-3-phosphatidate (n-C16:1) transporter via facilitated diffusion (periplasm) | 2-hexadec-9-enoyl-sn-glycerol 3-phosphate [periplasm] → 2-hexadec-9-enoyl-sn-glycerol 3-phosphate [cytosol] | several | - | - | -
2-Acyl-sn-glycero-3-phosphatidate (n-C18:0) transporter via facilitated diffusion (periplasm) | 2-octadecanoyl-sn-glycerol 3-phosphate [periplasm] → 2-octadecanoyl-sn-glycerol 3-phosphate [cytosol] | several | - | - | -
2-Acyl-sn-glycero-3-phosphatidate (n-C18:1) transporter via facilitated diffusion (periplasm) | 2-octadec-11-enoyl-sn-glycerol 3-phosphate [periplasm] → 2-octadec-11-enoyl-sn-glycerol 3-phosphate [cytosol] | several | - | - | -
2-Acyl-sn-glycero-3-phosphoethanolamine (n-C12:0) transporter via facilitated diffusion (periplasm) | 2-Acyl-sn-glycero-3-phosphoethanolamine (n-C12:0) [periplasm] → 2-Acyl-sn-glycero-3-phosphoethanolamine (n-C12:0) [cytosol] | several | - | - | -
2-Acyl-sn-glycero-3-phosphoethanolamine (n-C14:0) transporter via facilitated diffusion (periplasm) | 2-Acyl-sn-glycero-3-phosphoethanolamine (n-C14:0) [periplasm] → 2-Acyl-sn-glycero-3-phosphoethanolamine (n-C14:0) [cytosol] | several | - | - | -
2-Acyl-sn-glycero-3-phosphoethanolamine (n-C14:1) transporter via facilitated diffusion (periplasm) | 2-Acyl-sn-glycero-3-phosphoethanolamine (n-C14:1) [periplasm] → 2-Acyl-sn-glycero-3-phosphoethanolamine (n-C14:1) [cytosol] | several | - | - | -
2-Acyl-sn-glycero-3-phosphoethanolamine (n-C16:0) transporter via facilitated diffusion (periplasm) | 2-Acyl-sn-glycero-3-phosphoethanolamine (n-C16:0) [periplasm] → 2-Acyl-sn-glycero-3-phosphoethanolamine (n-C16:0) [cytosol] | several | - | - | -
2-Acyl-sn-glycero-3-phosphoethanolamine (n-C16:1) transporter via facilitated diffusion (periplasm) | 2-Acyl-sn-glycero-3-phosphoethanolamine (n-C16:1) [periplasm] → 2-Acyl-sn-glycero-3-phosphoethanolamine (n-C16:1) [cytosol] | several | - | - | -
2-Acyl-sn-glycero-3-phosphoethanolamine (n-C18:0) transporter via facilitated diffusion (periplasm) | 2-Acyl-sn-glycero-3-phosphoethanolamine (n-C18:0) [periplasm] → 2-Acyl-sn-glycero-3-phosphoethanolamine (n-C18:0) [cytosol] | several | - | - | -
2-Acyl-sn-glycero-3-phosphoethanolamine (n-C18:1) transporter via facilitated diffusion (periplasm) | 2-Acyl-sn-glycero-3-phosphoethanolamine (n-C18:1) [periplasm] → 2-Acyl-sn-glycero-3-phosphoethanolamine (n-C18:1) [cytosol] | several | - | - | -
2-Acyl-sn-glycero-3-phosphoglycerol (n-C14:0) transporter via facilitated diffusion (periplasm) | 2-Acyl-sn-glycero-3-phosphoglycerol (n-C14:0) [periplasm] → 2-Acyl-sn-glycero-3-phosphoglycerol (n-C14:0) [cytosol] | several | - | - | -
2-Acyl-sn-glycero-3-phosphoglycerol (n-C14:1) transporter via facilitated diffusion (periplasm) | 2-Acyl-sn-glycero-3-phosphoglycerol (n-C14:1) [periplasm] → 2-Acyl-sn-glycero-3-phosphoglycerol (n-C14:1) [cytosol] | several | - | - | -
2DHGLCNkt tpp | H+ [periplasm] + 2-Dehydro-D-gluconate [periplasm] → H+ [cytosol] + 2-Dehydro-D-gluconate [cytosol] | several | - | - | -
3,4DHBZ1t LPAREN pp RPAREN | H+ [periplasm] + 3,4-Dihydroxybenzoate [periplasm] ⇌ H+ [cytosol] + 3,4-Dihydroxybenzoate [cytosol] | several | - | WP_073256309.1 | -
H+/Isovalerate symport (periplasm) | H+ [periplasm] + 3-Methylbutanoic acid [periplasm] → H+ [cytosol] + 3-Methylbutanoic acid [cytosol] | several | - | WP_073257018.1 | -
Na+/Isovalerate symport (periplasm) | Sodium [periplasm] + 3-Methylbutanoic acid [periplasm] → Sodium [cytosol] + 3-Methylbutanoic acid [cytosol] | several | - | WP_073257018.1 | -
3OXOADPt LPAREN pp RPAREN | H+ [periplasm] + 3-Oxoadipate [periplasm] ⇌ H+ [cytosol] + 3-Oxoadipate [cytosol] | several | - | - | -
4 hydroxyphenylacetate transport in via proton symport periplasm | H+ [periplasm] + 4-Hydroxyphenylacetate [periplasm] → H+ [cytosol] + 4-Hydroxyphenylacetate [cytosol] | several | - | WP_073251619.1 | -
Acetate reversible transport via proton symport (periplasm) | Acetate [periplasm] + H+ [periplasm] ⇌ Acetate [cytosol] + H+ [cytosol] | several | - | WP_073257018.1 | -
Na+/Acetate symport (periplasm) | Acetate [periplasm] + Sodium [periplasm] ⇌ Acetate [cytosol] + Sodium [cytosol] | several | - | WP_073257018.1 | -
Adenine transport via proton symport (reversible) (periplasm) | Adenine [periplasm] + H+ [periplasm] ⇌ Adenine [cytosol] + H+ [cytosol] | several | - | WP_073256492.1 | -
D-alanyl-D-alanine (DalaDala) transport via ABC system (periplasm) | ATP [cytosol] + H2O [cytosol] + D-Alanyl-D-alanine [periplasm] → ADP [cytosol] + D-Alanyl-D-alanine [cytosol] + H+ [cytosol] + Phosphate [cytosol] | several | - | WP_073252834.1 and WP_073252836.1 and WP_073252838.1 and WP_073252840.1 and WP_083599317.1 | -
Arsenite transporter via sodium antiport (periplasm) | Arsenite [cytosol] + Sodium [periplasm] → Sodium [cytosol] + Arsenite [periplasm] | several | - | WP_073254985.1 | -
L-aspartate transport via ABC system (periplasm) | ATP [cytosol] + H2O [cytosol] + L-Aspartate [periplasm] → ADP [cytosol] + L-Aspartate [cytosol] + H+ [cytosol] + Phosphate [cytosol] | several | 3.6.3.21 | WP_073252938.1 and WP_073252943.1 and WP_073257277.1 and WP_073257280.1 | -
Butanesulfonate transport via ABC system (periplasm) | ATP [cytosol] + H2O [cytosol] + Butanesulfonate [periplasm] → ADP [cytosol] + Butanesulfonate [cytosol] + H+ [cytosol] + Phosphate [cytosol] | several | - | WP_073250742.1 and WP_073250744.1 and WP_073250902.1 | -
Butyrate transport via proton symport, reversible (periplasm) | Butyrate (n-C4:0) [periplasm] + H+ [periplasm] ⇌ Butyrate (n-C4:0) [cytosol] + H+ [cytosol] | several | - | WP_073257018.1 | -
Butyrate transport via sodium symport (periplasm) | Butyrate (n-C4:0) [periplasm] + Sodium [periplasm] → Butyrate (n-C4:0) [cytosol] + Sodium [cytosol] | several | - | WP_073257018.1 | -
Benzoate transport in via proton symport (periplasm) | H+ [periplasm] + Benzoate [periplasm] → H+ [cytosol] + Benzoate [cytosol] | several | - | WP_073251899.1 | -
L-Cysteinylglycine (Cys-Gly) transport via ABC system (periplasm) | ATP [cytosol] + H2O [cytosol] + Cys-Gly [periplasm] → ADP [cytosol] + Cys-Gly [cytosol] + H+ [cytosol] + Phosphate [cytosol] | several | - | WP_073252834.1 and WP_073252836.1 and WP_073252838.1 and WP_073252840.1 and WP_083599317.1 | -
CO2 transporter via diffusion (periplasm) | CO2 [periplasm] ⇌ CO2 [cytosol] | several | - | none (spontaneous) | -
L-carnitine transport via ABC system (periplasm) | ATP [cytosol] + H2O [cytosol] + L-Carnitine [periplasm] → ADP [cytosol] + L-Carnitine [cytosol] + H+ [cytosol] + Phosphate [cytosol] | several | - | WP_073251333.1 and WP_073251335.1 and WP_073251337.1 | -
L-carnitine outward transport (H+ antiport) | L-Carnitine [periplasm] + H+ [periplasm] ⇌ L-Carnitine [cytosol] + H+ [cytosol] | several | - | - | -
D-carnitine transport via ABC system (periplasm) | ATP [cytosol] + H2O [cytosol] + D-Carnitine [periplasm] → ADP [cytosol] + D-Carnitine [cytosol] + H+ [cytosol] + Phosphate [cytosol] | several | - | WP_073251333.1 and WP_073251335.1 and WP_073251337.1 | -
D-carnitine outward transport (H+ antiport) | D-Carnitine [periplasm] + H+ [periplasm] ⇌ D-Carnitine [cytosol] + H+ [cytosol] | several | - | - | -
Crotonobetaine transport via ABC system (periplasm) | ATP [cytosol] + H2O [cytosol] + Crotonobetaine [periplasm] → ADP [cytosol] + Crotonobetaine [cytosol] + H+ [cytosol] + Phosphate [cytosol] | several | - | WP_073251333.1 and WP_073251335.1 and WP_073251337.1 | -
Cronobetaine outward transport (H+ antiport) | Crotonobetaine [periplasm] + H+ [periplasm] ⇌ Crotonobetaine [cytosol] + H+ [cytosol] | several | - | - | -
D-arabinose transport via proton antiport (periplasm) | H+ [periplasm] + D Arabinose [cytosol] → H+ [cytosol] + D Arabinose [periplasm] | several | - | WP_073249222.1 | -
1-deoxy-d-xyluose transport | H+ [periplasm] + 1-deoxy-D-xylulose [periplasm] → 1-deoxy-D-xylulose [cytosol] + H+ [cytosol] | several | - | - | -
Ethanol reversible transport via diffusion (periplasm) | Ethanol [periplasm] ⇌ Ethanol [cytosol] | several | - | none (spontaneous) | -
Enterochelin transport2 via ABC system periplasm | ATP [cytosol] + Enterochelin [cytosol] + H2O [cytosol] → ADP [cytosol] + H+ [cytosol] + Phosphate [cytosol] + Enterochelin [periplasm] | several | - | WP_073248633.1 or WP_073252847.1 | -
Formamide transport | Formamide [cytosol] ⇌ Formamide [periplasm] | several | - | - | -
D-glucuronate transport via proton symport, reversible (periplasm) | D-Glucuronate [periplasm] + H+ [periplasm] ⇌ D-Glucuronate [cytosol] + H+ [cytosol] | several | - | - | -
L-glutamate transport via ABC system (periplasm) | ATP [cytosol] + H2O [cytosol] + L-Glutamate [periplasm] → ADP [cytosol] + L-Glutamate [cytosol] + H+ [cytosol] + Phosphate [cytosol] | several | 3.6.3.21 | WP_073252938.1 and WP_073252943.1 and WP_073257277.1 and WP_073257280.1 | -
Na+/glutamate symport (periplasm) | L-Glutamate [periplasm] + Sodium [periplasm] → L-Glutamate [cytosol] + Sodium [cytosol] | several | - | WP_083599222.1 | -
Glycerol transport via channel (periplasm) | Glycerol [cytosol] ⇌ Glycerol [periplasm] | several | - | none (spontaneous) | -
Guanine transport in via proton symport (periplasm) | Guanine [periplasm] + H+ [periplasm] → Guanine [cytosol] + H+ [cytosol] | several | - | WP_073256492.1 | -
H2O transport via diffusion (periplasm) | H2O [periplasm] ⇌ H2O [cytosol] | several | - | none (spontaneous) | -
L-histidine transport via ABC system (periplasm) | ATP [cytosol] + H2O [cytosol] + L-Histidine [periplasm] → ADP [cytosol] + H+ [cytosol] + L-Histidine [cytosol] + Phosphate [cytosol] | several | 3.6.3.21 | (WP_073256917.1 and WP_073256920.1) or (WP_073249368.1 and WP_073249370.1 and WP_073249372.1 and WP_073249374.1) or (WP_073252938.1 and WP_073252943.1 and WP_073257277.1 and WP_073257280.1) or (WP_073254842.1 and WP_073254913.1 and WP_073255028.1 and WP_073255035.1 and WP_073255037.1) | -
L-isoleucine transport via ABC system (periplasm) | ATP [cytosol] + H2O [cytosol] + L-Isoleucine [periplasm] → ADP [cytosol] + H+ [cytosol] + L-Isoleucine [cytosol] + Phosphate [cytosol] | several | - | (WP_073252938.1 and WP_073252943.1 and WP_073257277.1 and WP_073257280.1) or (WP_073253215.1 and WP_073253220.1 and WP_073253226.1 and WP_073253229.1 and WP_073253990.1) | -
KDO(2)-lipid IV A transport via ABC system (periplasm) | ATP [cytosol] + H2O [cytosol] + KDO(2)-lipid IV(A) [cytosol] → ADP [cytosol] + H+ [cytosol] + Phosphate [cytosol] + KDO(2)-lipid IV(A) [periplasm] | several | - | WP_073251606.1 or WP_083599266.1 | -
L-leucine transport via ABC system (periplasm) | ATP [cytosol] + H2O [cytosol] + L-Leucine [periplasm] → ADP [cytosol] + H+ [cytosol] + L-Leucine [cytosol] + Phosphate [cytosol] | several | - | (WP_073249420.1 and WP_073253223.1 and WP_073253985.1 and WP_073254842.1) or (WP_073252938.1 and WP_073252943.1 and WP_073257277.1 and WP_073257280.1) or (WP_073249420.1 and WP_073253223.1 and WP_073253985.1 and WP_073254842.1 and WP_073254848.1) or (WP_073253215.1 and WP_073253220.1 and WP_073253226.1 and WP_073253229.1 and WP_073253990.1) or (WP_073254842.1 and WP_073254913.1 and WP_073255028.1 and WP_073255035.1 and WP_073255037.1) | -
Methanol reversible transport via diffusion (periplasm) | Methanol [periplasm] ⇌ Methanol [cytosol] | several | - | none (spontaneous) | -
L-methionine transport via ABC system (periplasm) | ATP [cytosol] + H2O [cytosol] + L-Methionine [periplasm] → ADP [cytosol] + H+ [cytosol] + L-Methionine [cytosol] + Phosphate [cytosol] | several | - | WP_073252938.1 and WP_073252943.1 and WP_073257277.1 and WP_073257280.1 | -
Ornithine transport via ABC system (periplasm) | ATP [cytosol] + H2O [cytosol] + Ornithine [periplasm] → ADP [cytosol] + H+ [cytosol] + Ornithine [cytosol] + Phosphate [cytosol] | several | 3.6.3.21 | WP_073249368.1 and WP_073249370.1 and WP_073249372.1 and WP_073249374.1 | -
Oxalate:Formate antiporter (periplasm) | Formate [cytosol] + Oxalate [periplasm] ⇌ Oxalate [cytosol] + Formate [periplasm] | several | - | WP_073252244.1 | -
Phosphatidate transport via ABC system (n-C12:0, periplasm) | ATP [cytosol] + H2O [cytosol] + 1,2-didodecanoyl-sn-glycerol 3-phosphate [cytosol] → ADP [cytosol] + H+ [cytosol] + Phosphate [cytosol] + 1,2-didodecanoyl-sn-glycerol 3-phosphate [periplasm] | several | - | WP_073251606.1 or WP_083599266.1 | -
Phosphatidate transport via ABC system (n-C14:0, periplasm) | ATP [cytosol] + H2O [cytosol] + 1,2-ditetradecanoyl-sn-glycerol 3-phosphate [cytosol] → ADP [cytosol] + H+ [cytosol] + Phosphate [cytosol] + 1,2-ditetradecanoyl-sn-glycerol 3-phosphate [periplasm] | several | - | WP_073251606.1 or WP_083599266.1 | -
Phosphatidate transport via ABC system (n-C14:1, periplasm) | ATP [cytosol] + H2O [cytosol] + 1,2-ditetradec-7-enoyl-sn-glycerol 3-phosphate [cytosol] → ADP [cytosol] + H+ [cytosol] + Phosphate [cytosol] + 1,2-ditetradec-7-enoyl-sn-glycerol 3-phosphate [periplasm] | several | - | WP_073251606.1 or WP_083599266.1 | -
Phosphatidate transport via ABC system (n-C16:0, periplasm) | ATP [cytosol] + H2O [cytosol] + 1,2-dihexadecanoyl-sn-glycerol 3-phosphate [cytosol] → ADP [cytosol] + H+ [cytosol] + Phosphate [cytosol] + 1,2-dihexadecanoyl-sn-glycerol 3-phosphate [periplasm] | several | - | WP_073251606.1 or WP_083599266.1 | -
Phosphatidate transport via ABC system (n-C16:1, periplasm) | ATP [cytosol] + H2O [cytosol] + 1,2-dihexadec-9-enoyl-sn-glycerol 3-phosphate [cytosol] → ADP [cytosol] + H+ [cytosol] + Phosphate [cytosol] + 1,2-dihexadec-9-enoyl-sn-glycerol 3-phosphate [periplasm] | several | - | WP_073251606.1 or WP_083599266.1 | -
Phosphatidate transport via ABC system (n-C18:0, periplasm) | ATP [cytosol] + H2O [cytosol] + 1,2-dioctadecanoyl-sn-glycerol 3-phosphate [cytosol] → ADP [cytosol] + H+ [cytosol] + Phosphate [cytosol] + 1,2-dioctadecanoyl-sn-glycerol 3-phosphate [periplasm] | several | - | WP_073251606.1 or WP_083599266.1 | -
Phosphatidate transport via ABC system (n-C18:1, periplasm) | ATP [cytosol] + H2O [cytosol] + 1,2-dioctadec-11-enoyl-sn-glycerol 3-phosphate [cytosol] → ADP [cytosol] + H+ [cytosol] + Phosphate [cytosol] + 1,2-dioctadec-11-enoyl-sn-glycerol 3-phosphate [periplasm] | several | - | WP_073251606.1 or WP_083599266.1 | -
Phenylacetic acid transport via sodium symport MSF | Sodium [periplasm] + Phenylacetic acid [periplasm] ⇌ Sodium [cytosol] + Phenylacetic acid [cytosol] | several | - | - | -
Phosphatidylethanolamine transport via ABC system (n-C12:0, periplasm) | ATP [cytosol] + H2O [cytosol] + Phosphatidylethanolamine (didodecanoyl, n-C12:0) [cytosol] → ADP [cytosol] + H+ [cytosol] + Phosphate [cytosol] + Phosphatidylethanolamine (didodecanoyl, n-C12:0) [periplasm] | several | - | WP_073251606.1 or WP_073253385.1 or WP_083599266.1 | -
Phosphatidylethanolamine transport via ABC system (n-C14:0, periplasm) | ATP [cytosol] + H2O [cytosol] + Phosphatidylethanolamine (ditetradecanoyl, n-C14:0) [cytosol] → ADP [cytosol] + H+ [cytosol] + Phosphate [cytosol] + Phosphatidylethanolamine (ditetradecanoyl, n-C14:0) [periplasm] | several | - | WP_073251606.1 or WP_083599266.1 | -
Phosphatidylethanolamine transport via ABC system (n-C14:1, periplasm) | ATP [cytosol] + H2O [cytosol] + Phosphatidylethanolamine (ditetradec-7-enoyl, n-C14:1) [cytosol] → ADP [cytosol] + H+ [cytosol] + Phosphate [cytosol] + Phosphatidylethanolamine (ditetradec-7-enoyl, n-C14:1) [periplasm] | several | - | WP_073251606.1 or WP_083599266.1 | -
Phosphatidylethanolamine transport via ABC system (n-C16:0, periplasm) | ATP [cytosol] + H2O [cytosol] + Phosphatidylethanolamine (dihexadecanoyl, n-C16:0) [cytosol] → ADP [cytosol] + H+ [cytosol] + Phosphate [cytosol] + Phosphatidylethanolamine (dihexadecanoyl, n-C16:0) [periplasm] | several | - | WP_073251606.1 or WP_073253385.1 or WP_083599266.1 | -
Phosphatidylethanolamine transport via ABC system (n-C16:1, periplasm) | ATP [cytosol] + H2O [cytosol] + Phosphatidylethanolamine (dihexadec-9enoyl, n-C16:1) [cytosol] → ADP [cytosol] + H+ [cytosol] + Phosphate [cytosol] + Phosphatidylethanolamine (dihexadec-9enoyl, n-C16:1) [periplasm] | several | - | WP_073251606.1 or WP_073253385.1 or WP_083599266.1 | -
Phosphatidylethanolamine transport via ABC system (n-C18:0, periplasm) | ATP [cytosol] + H2O [cytosol] + Phosphatidylethanolamine (dioctadecanoyl, n-C18:0) [cytosol] → ADP [cytosol] + H+ [cytosol] + Phosphate [cytosol] + Phosphatidylethanolamine (dioctadecanoyl, n-C18:0) [periplasm] | several | - | WP_073251606.1 or WP_073253385.1 or WP_083599266.1 | -
Phosphatidylethanolamine transport via ABC system (n-C18:1, periplasm) | ATP [cytosol] + H2O [cytosol] + Phosphatidylethanolamine (dioctadec-11-enoyl, n-C18:1) [cytosol] → ADP [cytosol] + H+ [cytosol] + Phosphate [cytosol] + Phosphatidylethanolamine (dioctadec-11-enoyl, n-C18:1) [periplasm] | several | - | WP_073251606.1 or WP_073253385.1 or WP_083599266.1 | -
Phosphatidylglycerol transport via ABC system (n-C12:0, periplasm) | ATP [cytosol] + H2O [cytosol] + Phosphatidylglycerol (didodecanoyl, n-C12:0) [cytosol] → ADP [cytosol] + H+ [cytosol] + Phosphate [cytosol] + Phosphatidylglycerol (didodecanoyl, n-C12:0) [periplasm] | several | - | WP_073251606.1 or WP_083599266.1 | -
Phosphatidylglycerol transport via ABC system (n-C14:0, periplasm) | ATP [cytosol] + H2O [cytosol] + Phosphatidylglycerol (ditetradecanoyl, n-C14:0) [cytosol] → ADP [cytosol] + H+ [cytosol] + Phosphate [cytosol] + Phosphatidylglycerol (ditetradecanoyl, n-C14:0) [periplasm] | several | - | WP_073251606.1 or WP_083599266.1 | -
Phosphatidylglycerol transport via ABC system (n-C14:1, periplasm) | ATP [cytosol] + H2O [cytosol] + Phosphatidylglycerol (ditetradec-7-enoyl, n-C14:1) [cytosol] → ADP [cytosol] + H+ [cytosol] + Phosphate [cytosol] + Phosphatidylglycerol (ditetradec-7-enoyl, n-C14:1) [periplasm] | several | - | WP_073251606.1 or WP_083599266.1 | -
Phosphatidylglycerol transport via ABC system (n-C16:0, periplasm) | ATP [cytosol] + H2O [cytosol] + Phosphatidylglycerol (dihexadecanoyl, n-C16:0) [cytosol] → ADP [cytosol] + H+ [cytosol] + Phosphate [cytosol] + Phosphatidylglycerol (dihexadecanoyl, n-C16:0) [periplasm] | several | - | WP_073251606.1 or WP_083599266.1 | -
Phosphatidylglycerol transport via ABC system (n-C16:1, periplasm) | ATP [cytosol] + H2O [cytosol] + Phosphatidylglycerol (dihexadec-9-enoyl, n-C16:1) [cytosol] → ADP [cytosol] + H+ [cytosol] + Phosphate [cytosol] + Phosphatidylglycerol (dihexadec-9-enoyl, n-C16:1) [periplasm] | several | - | WP_073251606.1 or WP_083599266.1 | -
Phosphatidylglycerol transport via ABC system (n-C18:0, periplasm) | ATP [cytosol] + H2O [cytosol] + Phosphatidylglycerol (dioctadecanoyl, n-C18:0) [cytosol] → ADP [cytosol] + H+ [cytosol] + Phosphate [cytosol] + Phosphatidylglycerol (dioctadecanoyl, n-C18:0) [periplasm] | several | - | WP_073251606.1 or WP_083599266.1 | -
Phosphatidylglycerol transport via ABC system (n-C18:1, periplasm) | ATP [cytosol] + H2O [cytosol] + Phosphatidylglycerol (dioctadec-11-enoyl, n-C18:1) [cytosol] → ADP [cytosol] + H+ [cytosol] + Phosphate [cytosol] + Phosphatidylglycerol (dioctadec-11-enoyl, n-C18:1) [periplasm] | several | - | WP_073251606.1 or WP_083599266.1 | -
Phosphatidylglycerophosphate transport via ABC system (n-C12:0, periplasm) | ATP [cytosol] + H2O [cytosol] + Phosphatidylglycerophosphate (didodecanoyl, n-C12:0) [cytosol] → ADP [cytosol] + H+ [cytosol] + Phosphate [cytosol] + Phosphatidylglycerophosphate (didodecanoyl, n-C12:0) [periplasm] | several | - | WP_073251606.1 or WP_073253385.1 or WP_083599266.1 | -
Phosphatidylglycerophosphate transport via ABC system (n-C14:0, periplasm) | ATP [cytosol] + H2O [cytosol] + Phosphatidylglycerophosphate (ditetradecanoyl, n-C14:0) [cytosol] → ADP [cytosol] + H+ [cytosol] + Phosphate [cytosol] + Phosphatidylglycerophosphate (ditetradecanoyl, n-C14:0) [periplasm] | several | - | WP_073251606.1 or WP_083599266.1 | -
Phosphatidylglycerophosphate transport via ABC system (n-C14:1, periplasm) | ATP [cytosol] + H2O [cytosol] + Phosphatidylglycerophosphate (ditetradec-7-enoyl, n-C14:1) [cytosol] → ADP [cytosol] + H+ [cytosol] + Phosphate [cytosol] + Phosphatidylglycerophosphate (ditetradec-7-enoyl, n-C14:1) [periplasm] | several | - | WP_073251606.1 or WP_083599266.1 | -
Phosphatidylglycerophosphate transport via ABC system (n-C16:0, periplasm) | ATP [cytosol] + H2O [cytosol] + Phosphatidylglycerophosphate (dihexadecanoyl, n-C16:0) [cytosol] → ADP [cytosol] + H+ [cytosol] + Phosphate [cytosol] + Phosphatidylglycerophosphate (dihexadecanoyl, n-C16:0) [periplasm] | several | - | WP_073251606.1 or WP_073253385.1 or WP_083599266.1 | -
Phosphatidylglycerophosphate transport via ABC system (n-C16:1, periplasm) | ATP [cytosol] + H2O [cytosol] + Phosphatidylglycerophosphate (dihexadec-9-enoyl, n-C16:1) [cytosol] → ADP [cytosol] + H+ [cytosol] + Phosphate [cytosol] + Phosphatidylglycerophosphate (dihexadec-9-enoyl, n-C16:1) [periplasm] | several | - | WP_073251606.1 or WP_073253385.1 or WP_083599266.1 | -
Phosphatidylglycerophosphate transport via ABC system (n-C18:0, periplasm) | ATP [cytosol] + H2O [cytosol] + Phosphatidylglycerophosphate (dioctadecanoyl, n-C18:0) [cytosol] → ADP [cytosol] + H+ [cytosol] + Phosphate [cytosol] + Phosphatidylglycerophosphate (dioctadecanoyl, n-C18:0) [periplasm] | several | - | WP_073251606.1 or WP_073253385.1 or WP_083599266.1 | -
Phosphatidylglycerophosphate transport via ABC system (n-C18:1, periplasm) | ATP [cytosol] + H2O [cytosol] + Phosphatidylglycerophosphate (dioctadec-11-enoyl, n-C18:1) [cytosol] → ADP [cytosol] + H+ [cytosol] + Phosphate [cytosol] + Phosphatidylglycerophosphate (dioctadec-11-enoyl, n-C18:1) [periplasm] | several | - | WP_073251606.1 or WP_073253385.1 or WP_083599266.1 | -
H+/Propionate symporter (periplasm) | H+ [periplasm] + Propionate (n-C3:0) [periplasm] → H+ [cytosol] + Propionate (n-C3:0) [cytosol] | several | - | WP_073257018.1 | -
Na+/Propionate symporter (periplasm) | Sodium [periplasm] + Propionate (n-C3:0) [periplasm] → Sodium [cytosol] + Propionate (n-C3:0) [cytosol] | several | - | WP_073257018.1 | -
L-proline transport via ABC system (periplasm) | ATP [cytosol] + H2O [cytosol] + L-Proline [periplasm] → ADP [cytosol] + H+ [cytosol] + Phosphate [cytosol] + L-Proline [cytosol] | several | - | (WP_073251333.1 and WP_073251335.1 and WP_073251337.1) or (WP_073252938.1 and WP_073252943.1 and WP_073257277.1 and WP_073257280.1) or (WP_073254842.1 and WP_073254913.1 and WP_073255028.1 and WP_073255035.1 and WP_073255037.1) | -
L-proline reversible transport via proton symport (periplasm) | H+ [periplasm] + L-Proline [periplasm] ⇌ H+ [cytosol] + L-Proline [cytosol] | several | - | - | -
L-Prolinylglycine (Pro-Gly) transport via ABC system (periplasm) | ATP [cytosol] + H2O [cytosol] + L-Prolinylglycine [periplasm] → ADP [cytosol] + H+ [cytosol] + Phosphate [cytosol] + L-Prolinylglycine [cytosol] | several | - | WP_073252834.1 and WP_073252836.1 and WP_073252838.1 and WP_073252840.1 and WP_083599317.1 | -
Putrescine transport via ABC system (periplasm) | ATP [cytosol] + H2O [cytosol] + Putrescine [periplasm] → ADP [cytosol] + H+ [cytosol] + Phosphate [cytosol] + Putrescine [cytosol] | several | 3.6.3.31 | WP_073255335.1 or (WP_073250547.1 and WP_073254959.1 and WP_073254962.1 and WP_073257239.1) or (WP_073255323.1 and WP_073255325.1 and WP_073255327.1 and WP_073255330.1) or (WP_073255323.1 and WP_073255325.1 and WP_073255327.1 and WP_073255332.1) or (WP_073255335.1 and WP_073255338.1 and WP_073255341.1 and WP_073255345.1) | -
Pyruvate reversible transport via proton symport (periplasm) | H+ [periplasm] + Pyruvate [periplasm] ⇌ H+ [cytosol] + Pyruvate [cytosol] | several | - | WP_073257018.1 | -
Pyruvate transport via sodium symport | Sodium [periplasm] + Pyruvate [periplasm] → Sodium [cytosol] + Pyruvate [cytosol] | several | - | WP_073257018.1 | -
D-ribose transport via ABC system (periplasm) | ATP [cytosol] + H2O [cytosol] + D-Ribose [periplasm] → ADP [cytosol] + H+ [cytosol] + Phosphate [cytosol] + D-Ribose [cytosol] | several | 3.6.3.17 | WP_073257050.1 | -
Salmochelin S4 transport via ABC system periplasm | ATP [cytosol] + H2O [cytosol] + Salmochelin-S4 [cytosol] → ADP [cytosol] + H+ [cytosol] + Phosphate [cytosol] + Salmochelin-S4 [periplasm] | several | - | WP_073248633.1 or WP_073252847.1 | -
Spermidine transport via ABC system (periplasm) | ATP [cytosol] + H2O [cytosol] + Spermidine [periplasm] → ADP [cytosol] + H+ [cytosol] + Phosphate [cytosol] + Spermidine [cytosol] | several | 3.6.3.31 | (WP_073250547.1 and WP_073254959.1 and WP_073254962.1 and WP_073257239.1) or (WP_073255335.1 and WP_073255338.1 and WP_073255341.1 and WP_073255345.1) | -
Succinate transport out via proton antiport (periplasm) | Succinate [cytosol] + H+ [periplasm] → H+ [cytosol] + Succinate [periplasm] | several | - | - | -
Taurine transport via ABC system (periplasm) | ATP [cytosol] + H2O [cytosol] + Taurine [periplasm] → ADP [cytosol] + H+ [cytosol] + Phosphate [cytosol] + Taurine [cytosol] | several | 3.6.3.36 | WP_073250742.1 and WP_073250744.1 and WP_073250902.1 | -
L-tyrosine reversible transport via proton symport (periplasm) | H+ [periplasm] + L-Tyrosine [periplasm] ⇌ H+ [cytosol] + L-Tyrosine [cytosol] | several | - | WP_073250000.1 | -
UHBZ1t LPAREN pp RPAREN | H+ [periplasm] + 4-Hydroxybenzoate [periplasm] ⇌ 4-Hydroxybenzoate [cytosol] + H+ [cytosol] | several | - | WP_073256309.1 | -
L-valine transport via ABC system (periplasm) | ATP [cytosol] + H2O [cytosol] + L-Valine [periplasm] → ADP [cytosol] + H+ [cytosol] + Phosphate [cytosol] + L-Valine [cytosol] | several | - | (WP_073252938.1 and WP_073252943.1 and WP_073257277.1 and WP_073257280.1) or (WP_073253215.1 and WP_073253220.1 and WP_073253226.1 and WP_073253229.1 and WP_073253990.1) | -
Xanthine transport in via proton symport (periplasm) | H+ [periplasm] + Xanthine [periplasm] → H+ [cytosol] + Xanthine [cytosol] | several | - | WP_073256492.1 | -
Xanthine reversible transport (periplasm) | Xanthine [periplasm] ⇌ Xanthine [cytosol] | several | - | - | -
L-arginine transport via ABC system (periplasm) | ATP [cytosol] + H2O [cytosol] + L-Arginine [periplasm] → ADP [cytosol] + L-Arginine [cytosol] + H+ [cytosol] + Phosphate [cytosol] | several | 3.6.3.21 | (WP_073256917.1 and WP_073256920.1) or (WP_073249368.1 and WP_073249370.1 and WP_073249372.1 and WP_073249374.1) or (WP_073252938.1 and WP_073252943.1 and WP_073257277.1 and WP_073257280.1) | -
L-arginine transport out via proton antiport (cytoplasm to periplasm) | L-Arginine [cytosol] + H+ [periplasm] → H+ [cytosol] + L-Arginine [periplasm] | several | - | WP_073254528.1 | -
Arsenate reversible transport via symport (periplasm) | H+ [periplasm] + Arsenate [periplasm] ⇌ Arsenate [cytosol] + H+ [cytosol] | several | - | - | -
Arsenate transporter via sodium antiport (periplasm) | Arsenate [cytosol] + Sodium [periplasm] → Sodium [cytosol] + Arsenate [periplasm] | several | - | WP_073254985.1 | -
L-cysteine uptake via ABC system (periplasm) | ATP [cytosol] + H2O [cytosol] + L-Cysteine [periplasm] → ADP [cytosol] + L-Cysteine [cytosol] + H+ [cytosol] + Phosphate [cytosol] | several | 3.6.3.21 | WP_073256917.1 and WP_073256923.1 and WP_073256926.1 | -
L-cysteine export via facilitated transport | L-Cysteine [cytosol] → L-Cysteine [periplasm] | several | - | WP_073251141.1 or WP_073251992.1 | -
Glutathione export via ABC system (cytoplasm to periplasm) | ATP [cytosol] + Reduced glutathione [cytosol] + H2O [cytosol] → ADP [cytosol] + H+ [cytosol] + Phosphate [cytosol] + Reduced glutathione [periplasm] | several | - | - | -
Reduced glutathione via ABC system (periplasm) | ATP [cytosol] + H2O [cytosol] + Reduced glutathione [periplasm] → ADP [cytosol] + Reduced glutathione [cytosol] + H+ [cytosol] + Phosphate [cytosol] | several | - | WP_073250730.1 and WP_073250732.1 and WP_073250734.1 and WP_073251660.1 | -
Indole transport via proton symport, irreversible (periplasm) | H+ [cytosol] + Indole [cytosol] → H+ [periplasm] + Indole [periplasm] | several | - | WP_073256457.1 or WP_083599187.1 or (WP_073254658.1 and WP_073256460.1) or (WP_073256457.1 and WP_073256460.1) or (WP_073250876.1 and WP_073254658.1 and WP_073256460.1) | -
Indole transport via proton symport, reversible (periplasm) | H+ [periplasm] + Indole [periplasm] ⇌ H+ [cytosol] + Indole [cytosol] | several | - | - | -
L-lysine transport via ABC system (periplasm) | ATP [cytosol] + H2O [cytosol] + L-Lysine [periplasm] → ADP [cytosol] + H+ [cytosol] + L-Lysine [cytosol] + Phosphate [cytosol] | several | 3.6.3.21 | (WP_073256917.1 and WP_073256920.1) or (WP_073249368.1 and WP_073249370.1 and WP_073249372.1 and WP_073249374.1) | -
L-lysine transport out via proton antiport (cytoplasm to periplasm) | L-Lysine [cytosol] + H+ [periplasm] → H+ [cytosol] + L-Lysine [periplasm] | several | - | WP_073248536.1 or WP_073254528.1 | -
L-threonine efflux transport via proton antiport (periplasm) | L-Threonine [cytosol] + H+ [periplasm] → H+ [cytosol] + L-Threonine [periplasm] | several | - | WP_073248554.1 or WP_073249810.1 | -
L-threonine reversible transport via proton symport (periplasm) | H+ [periplasm] + L-Threonine [periplasm] ⇌ H+ [cytosol] + L-Threonine [cytosol] | several | - | - | -

Genes: WP_073256309.1, WP_073257018.1, WP_073251619.1, WP_073256492.1, WP_073252834.1, WP_073252836.1, WP_073252838.1, WP_073252840.1, WP_083599317.1, WP_073256917.1, WP_073256920.1, WP_073249368.1, WP_073249370.1, WP_073249372.1, WP_073249374.1, WP_073252938.1, WP_073252943.1, WP_073257277.1, WP_073257280.1, WP_073254528.1, WP_073254985.1, WP_073250742.1, WP_073250744.1, WP_073250902.1, WP_073251899.1, WP_073251333.1, WP_073251335.1, WP_073251337.1, WP_073256923.1, WP_073256926.1, WP_073251141.1, WP_073251992.1, WP_073249222.1, WP_073248633.1, WP_073252847.1, WP_083599222.1, WP_073250730.1, WP_073250732.1, WP_073250734.1, WP_073251660.1, WP_073254842.1, WP_073254913.1, WP_073255028.1, WP_073255035.1, WP_073255037.1, WP_073253215.1, WP_073253220.1, WP_073253226.1, WP_073253229.1, WP_073253990.1, WP_073256457.1, WP_083599187.1, WP_073254658.1, WP_073256460.1, WP_073250876.1, WP_073251606.1, WP_083599266.1, WP_073249420.1, WP_073253223.1, WP_073253985.1, WP_073254848.1, WP_073248536.1, WP_073252244.1, WP_073253385.1, WP_073255335.1, WP_073250547.1, WP_073254959.1, WP_073254962.1, WP_073257239.1, WP_073255323.1, WP_073255325.1, WP_073255327.1, WP_073255330.1, WP_073255332.1, WP_073255338.1, WP_073255341.1, WP_073255345.1, WP_073257050.1, WP_073248554.1, WP_073249810.1, WP_073250000.1